A KEGG organism pathway
Organism: Streptomyces camelliae (Prokaryotes > Bacteria > Actinomycetota > Streptomyces)
Genes are placed on KEGG's reference pathway by orthology. The organism may not use every step.

Reactions:
  di-trans,poly-cis-Undecaprenyl diphosphate => di-trans,poly-cis-Undecaprenyl phosphate. di-trans,poly-cis-Undecaprenyl diphosphate + H2O <=> di-trans,poly-cis-Undecaprenyl phosphate + Orthophosphate (R05627, EC 3.6.1.27). Catalysed by undecaprenyl-diphosphatase: O1G22_19215, O1G22_35185, O1G22_37155, O1G22_42030; undecaprenyl-diphosphatase: O1G22_22460.
  UDP-N-acetyl-D-glucosamine + di-trans,poly-cis-Undecaprenyl phosphate => N-Acetyl-alpha-D-glucosaminyl-diphospho-ditrans,octacis-undecaprenol. UDP-N-acetyl-D-glucosamine + di-trans,poly-cis-Undecaprenyl phosphate <=> N-Acetyl-alpha-D-glucosaminyl-diphospho-ditrans,octacis-undecaprenol + UMP (R12859, EC 2.7.8.33). Catalysed by UDP-GlcNAc:undecaprenyl-phosphate/decaprenyl-phosphate GlcNAc-1-phosphate transferase: O1G22_13930, O1G22_19690.
  N-Acetyl-alpha-D-glucosaminyl-diphospho-ditrans,octacis-undecaprenol + UDP-N-acetyl-D-mannosamine => N-Acetyl-beta-D-mannosaminyl-(1->4)-N-acetyl-alpha-D-glucosaminyl-diphospho-ditrans,octacis-undecaprenol. UDP-N-acetyl-D-mannosamine + N-Acetyl-alpha-D-glucosaminyl-diphospho-ditrans,octacis-undecaprenol <=> N-Acetyl-beta-D-mannosaminyl-(1->4)-N-acetyl-alpha-D-glucosaminyl-diphospho-ditrans,octacis-undecaprenol + UDP (R06129, EC 2.4.1.187). Catalysed by N-acetylglucosaminyldiphosphoundecaprenol N-acetyl-beta-D-mannosaminyltransferase: O1G22_19785.
  CDP-glycerol + 4-O-[(2R)-1-Glycerophospho]-N-acetyl-beta-D-mannosaminyl-(1->4)-N-acetyl-alpha-D-glucosaminyl-diphospho-ditrans,octacis-undecaprenol => PolyGroP-WTA. n CDP-glycerol + 4-O-[(2R)-1-Glycerophospho]-N-acetyl-beta-D-mannosaminyl-(1->4)-N-acetyl-alpha-D-glucosaminyl-diphospho-ditrans,octacis-undecaprenol <=> n CMP + PolyGroP-WTA (R12861, EC 2.7.8.12). Catalysed by CDP-glycerol glycerophosphotransferase: O1G22_25545.

Name of this pathway: Teichoic acid biosynthesis - Streptomyces camelliae
KEGG pathway scaj00552
Class: Metabolism > Glycan biosynthesis and metabolism

Teichoic acids (TAs) are a class of cell surface glycopolymers found in the cell wall of Gram-positive bacteria. They are anionic polymers consisting of glycerol phosphate (GroP) or ribitol phosphate (RboP) repeat units linked by phosphodiester bonds. There are two types of teichoic acids: wall teichoic acid (WTA), which is attached to peptidoglycan by a disaccharide linkage unit, and lipoteichoic acid (LTA), which is attached to the plasma membrane by the Glc-DAG anchor. The repat units of both WTA and LTA may further be modified by glycosyl residues and/or D-alanine esters, generating structural variations.
